Taurine biosynthesis in Motacilla alba

Class: Organosulfur biosynthesis. Proteins placed by automatic annotation (unreviewed entries).

Sub-pathway: hypotaurine from L-cysteine
Step 1 of 2: cysteine dioxygenase (EC 1.13.11.20). Genes: Cdo1 (MOTALB_R11391, A0A7K5CKU6)
  L-cysteine + O2 = 3-sulfino-L-alanine + H(+) [RHEA:20441]
